Organism: Beta vulgaris
Source: MapMan bin assignment (PLAZA 5.0)

Subgroup 1 (66):
EL10Ac1g00104, EL10Ac1g00142, EL10Ac1g00237, EL10Ac1g00539, EL10Ac1g01438, EL10Ac1g02338, EL10Ac2g02660, EL10Ac2g02906, EL10Ac2g03003, EL10Ac2g03953, EL10Ac2g04070, EL10Ac2g04153, EL10Ac2g04325, EL10Ac2g04446, EL10Ac2g04760, EL10Ac2g04858, EL10Ac3g05007, EL10Ac3g05058, EL10Ac3g05647, EL10Ac3g05652, EL10Ac3g05653, EL10Ac3g06295, EL10Ac3g06708, EL10Ac4g07500, EL10Ac4g07789,
EL10Ac4g08983, EL10Ac4g09579, EL10Ac4g10053, EL10Ac4g10258, EL10Ac4g10274, EL10Ac4g10378, EL10Ac5g10401, EL10Ac5g10671, EL10Ac5g10745, EL10Ac5g10890, EL10Ac5g11011, EL10Ac5g11590, EL10Ac5g11673, EL10Ac5g11684, EL10Ac5g12061, EL10Ac5g12070, EL10Ac5g12358, EL10Ac5g12752, EL10Ac5g12985, EL10Ac6g13174, EL10Ac6g13225, EL10Ac6g14369, EL10Ac6g15116, EL10Ac6g15577, EL10Ac6g15689,
EL10Ac7g15962, EL10Ac7g16363, EL10Ac7g16365, EL10Ac7g16641, EL10Ac7g16668, EL10Ac8g18270, EL10Ac8g18337, EL10Ac8g19112, EL10Ac8g20545, EL10Ac8g20546, EL10Ac9g21394, EL10Ac9g22277, EL10As12g23998, EL10As1g23101, EL10As5g23501, EL10As5g23599

Subgroup 2 (28):
EL10Ac1g00472, EL10Ac1g00993, EL10Ac1g01199, EL10Ac2g03110, EL10Ac2g03675, EL10Ac2g03749, EL10Ac2g04604, EL10Ac2g04784, EL10Ac3g05884, EL10Ac3g06093, EL10Ac3g07372, EL10Ac4g08693, EL10Ac4g09038, EL10Ac5g10870, EL10Ac5g12337, EL10Ac6g13088, EL10Ac6g15033, EL10Ac6g15034, EL10Ac6g15223, EL10Ac6g15549, EL10Ac7g16121, EL10Ac7g16619, EL10Ac8g20040, EL10Ac8g20041, EL10Ac9g21209,
EL10Ac9g21714, EL10Ac9g21720, EL10As14g24089

Subgroup 3 (18):
EL10Ac8g18569, EL10Ac6g14468, EL10Ac5g12185, EL10Ac6g15394, EL10Ac9g21820, EL10Ac7g18107, EL10Ac8g20277, EL10Ac5g12020, EL10Ac4g08989, EL10Ac3g06934, EL10Ac5g12519, EL10Ac9g20816, EL10Ac3g07400, EL10Ac7g17027, EL10Ac3g06975, EL10Ac1g01753, EL10Ac7g17668, EL10Ac3g07383

Subgroup 4 (5):
EL10Ac3g05411, EL10Ac1g00364, EL10Ac4g08920, EL10Ac1g00171, EL10Ac7g17333

MapMan bin: RNA biosynthesis > transcriptional regulation > MYB  transcription factor superfamily
Identifier: 15.5.2
Parent bin: RNA biosynthesis > transcriptional regulation
Child terms with annotated genes: RNA biosynthesis > transcriptional regulation > MYB  transcription factor superfamily > transcription factor (MYB) (66); RNA biosynthesis > transcriptional regulation > MYB  transcription factor superfamily > transcription factor (MYB-related) (28); RNA biosynthesis > transcriptional regulation > MYB  transcription factor superfamily > transcription factor (GARP) (18); RNA biosynthesis > transcriptional regulation > MYB  transcription factor superfamily > transcription factor (REVEILLE) (5)
